Cell cycle organisation > mitosis and meiosis > metaphase to anaphase transition > Anaphase-Promoting Complex/Cyclosome (APC/C)-dependent ubiquitination > APC/C E3 ubiquitin protein ligase complex > arc lamp subcomplex > component APC8
Dioscorea dumetorum, MapMan bin assignment (PLAZA 5.0)

Identifier: 13.3.3.1.1.2.4
Parent bin: Cell cycle organisation > mitosis and meiosis > metaphase to anaphase transition > Anaphase-Promoting Complex/Cyclosome (APC/C)-dependent ubiquitination > APC/C E3 ubiquitin protein ligase complex > arc lamp subcomplex

Genes assigned to this bin (1):
- DDU643G0072
